(S)-3-hydroxy-3-methylglutaryl-CoA degradation in Gossypium tomentosum

Class: Metabolic intermediate metabolism. Proteins placed by automatic annotation (unreviewed entries).

Sub-pathway: acetoacetate from (S)-3-hydroxy-3-methylglutaryl-CoA
Step 1 of 1: hydroxymethylglutaryl-CoA lyase (EC 4.1.3.4). Genes: ES332_D11G382800v1 (A0A5D2IX86), ES332_D07G141500v1 (A0A5D2K733), ES332_A11G367100v1 (A0A5D2NL80), ES332_A07G141500v1 (A0A5D2PST1)
  (3S)-3-hydroxy-3-methylglutaryl-CoA = acetoacetate + acetyl-CoA [RHEA:24404]
